L-tryptophan biosynthesis in Veronia nyctiphanis

Class: Amino-acid biosynthesis. Proteins placed by automatic annotation (unreviewed entries).

Sub-pathway: L-tryptophan from chorismate
Step 2 of 5: anthranilate phosphoribosyltransferase (EC 2.4.2.18). Genes: trpD (CS022_01365, A0A4V1LTE1)
  N-(5-phospho-beta-D-ribosyl)anthranilate + diphosphate = 5-phospho-alpha-D-ribose 1-diphosphate + anthranilate [RHEA:11768]
Step 4 of 5: indole-3-glycerol-phosphate synthase (EC 4.1.1.48); phosphoribosylanthranilate isomerase (EC 5.3.1.24). Genes: trpF (CS022_01360, A0A4Q0YUB9)
  1-(2-carboxyphenylamino)-1-deoxy-D-ribulose 5-phosphate + H(+) = (1S,2R)-1-C-(indol-3-yl)glycerol 3-phosphate + CO2 + H2O [RHEA:23476]
  N-(5-phospho-beta-D-ribosyl)anthranilate = 1-(2-carboxyphenylamino)-1-deoxy-D-ribulose 5-phosphate [RHEA:21540]
Step 5 of 5: tryptophan synthase (EC 4.2.1.20). Genes: trpB (CS022_01355, A0A4Q0YUB8)
  (1S,2R)-1-C-(indol-3-yl)glycerol 3-phosphate + L-serine = D-glyceraldehyde 3-phosphate + L-tryptophan + H2O [RHEA:10532]
